A KEGG organism pathway
Organism: Mycolicibacterium crocinum (Prokaryotes > Bacteria > Actinomycetota > Mycolicibacterium)
Genes are placed on KEGG's reference pathway by orthology. The organism may not use every step.

## Reaction sequence 1 (genes listed for only part of it)
1. Phthalate => Phthalate 3,4-cis-dihydrodiol. Phthalate + Oxygen + NADH + H+ <=> Phthalate 3,4-cis-dihydrodiol + NAD+ (R09227, EC 1.14.12.-). Catalysed by phthalate 3,4-dioxygenase subunit alpha: MI149_00600; phthalate 3,4-dioxygenase subunit beta: MI149_00605; phthalate 3,4-dioxygenase ferredoxin reductase component: MI149_00625.
2. Phthalate 3,4-cis-dihydrodiol => 3,4-Dihydroxyphthalate. Phthalate 3,4-cis-dihydrodiol + NAD+ <=> 3,4-Dihydroxyphthalate + NADH + H+ (R09228, EC 1.3.1.-). Catalysed by phthalate 3,4-cis-dihydrodiol dehydrogenase: hcaB (MI149_00615).
3. 3,4-Dihydroxyphthalate => 3,4-Dihydroxybenzoate. Reaction R01634. No gene is listed for this step.

## Further reactions
  3,4-Dihydroxybenzoate => 3-Carboxy-cis,cis-muconate. 3,4-Dihydroxybenzoate + Oxygen <=> 3-Carboxy-cis,cis-muconate (R01631, EC 1.13.11.3). Catalysed by protocatechuate 3,4-dioxygenase, alpha subunit: pcaG (MI149_00560), MI149_00745; protocatechuate 3,4-dioxygenase, beta subunit: pcaH (MI149_00555).
  Phenanthrene => (+)-cis-3,4-Dihydrophenanthrene-3,4-diol. Phenanthrene + NADH + H+ + Oxygen <=> (+)-cis-3,4-Dihydrophenanthrene-3,4-diol + NAD+ (R05843, EC 1.13.11.-). Catalysed by PAH dioxygenase large subunit: MI149_00710; PAH dioxygenase small subunit: MI149_00665, MI149_00705.
  (+)-cis-3,4-Dihydrophenanthrene-3,4-diol => Phenanthrene-3,4-diol. (+)-cis-3,4-Dihydrophenanthrene-3,4-diol + NAD+ <=> Phenanthrene-3,4-diol + NADH + H+ (R04151, EC 1.3.1.49). Catalysed by cis-3,4-dihydrophenanthrene-3,4-diol dehydrogenase: hcaB (MI149_00510).
  Phenanthrene-3,4-diol => 2-Hydroxy-2H-benzo[h]chromene-2-carboxylate. Phenanthrene-3,4-diol + Oxygen <=> 2-Hydroxy-2H-benzo[h]chromene-2-carboxylate (R05650, EC 1.13.11.-). Catalysed by extradiol dioxygenase: MI149_00640.
  cis-4-(1'-Hydroxynaphth-2'-yl)-2-oxobut-3-enoate => 1-Hydroxy-2-naphthaldehyde. cis-4-(1'-Hydroxynaphth-2'-yl)-2-oxobut-3-enoate + H2O <=> 1-Hydroxy-2-naphthaldehyde + Pyruvate (R05648, EC 4.1.2.-). Catalysed by hydratase-aldolase: MI149_00650.
  1-Hydroxy-2-naphthaldehyde => 1-Hydroxy-2-naphthoate. 1-Hydroxy-2-naphthaldehyde + NAD+ + H2O <=> 1-Hydroxy-2-naphthoate + NADH + H+ (R05649, EC 1.2.1.-). Catalysed by aldehyde dehydrogenase: MI149_00680.
  1-Hydroxy-2-naphthoate => (3Z)-4-(2-Carboxyphenyl)-2-oxobut-3-enoate. 1-Hydroxy-2-naphthoate + Oxygen <=> (3Z)-4-(2-Carboxyphenyl)-2-oxobut-3-enoate (R07657, EC 1.13.11.38). Catalysed by 1-hydroxy-2-naphthoate dioxygenase: MI149_00630.
  (3Z)-4-(2-Carboxyphenyl)-2-oxobut-3-enoate => 2-Carboxybenzaldehyde. (3Z)-4-(2-Carboxyphenyl)-2-oxobut-3-enoate + H2O <=> 2-Carboxybenzaldehyde + Pyruvate (R07713, EC 4.1.2.34). Catalysed by 4-(2-carboxyphenyl)-2-oxobut-3-enoate aldolase: MI149_00635.
  2-Carboxybenzaldehyde => Phthalate. 2-Carboxybenzaldehyde + NAD+ + H2O <=> Phthalate + NADH + H+ (R05643, EC 1.2.1.78). Catalysed by 2-formylbenzoate dehydrogenase: MI149_00805.

## Compounds on the reference map, across all species
Catechol; 3,4-Dihydroxybenzoate; 3-Hydroxybenzoate; Salicylate; 3-Carboxy-cis,cis-muconate; 3-(2-Hydroxyphenyl)propanoate; Indanone; Phthalate; Dihydrocoumarin; Naphthalene-1,2-diol; 2-Carboxybenzaldehyde; Phenanthrene-3,4-diol; 1-Hydroxy-2-naphthoate; 3,4-Dihydroxyphthalate; 4,5-Dihydroxyphthalate; (+)-cis-3,4-Dihydrophenanthrene-3,4-diol; 4-Carboxy-2-hydroxymuconate semialdehyde; cis-4,5-Dihydroxycyclohexa-1(6),2-diene-1,2-dicarboxylate; (3S,4R)-3,4-Dihydroxycyclohexa-1,5-diene-1,4-dicarboxylate; Terephthalate; 4-Hydroxyphthalate; Fluoren-9-ol; Fluoren-9-one; Benzo[a]pyrene; Fluorene; 3,4-Dihydroxyfluorene; 2-Hydroxy-4-(1-oxo-1,3-dihydro-2H-inden-2-ylidene)-but-2-enoic acid; 2-Formyl-1-indanone; 3-Hydroxy-1-indanone; (+)-(3S,4R)-cis-3,4-Dihydroxy-3,4-dihydrofluorene; 3,4-Dihydroxy-3,4-dihydro-9-fluorenone; 4-Hydroxy-9-fluorenone; 1,2-Dihydroxyfluorene; 2-Hydroxy-4-(2-oxo-1,3-dihydro-2H-inden-1-ylidene)but-2-enoic acid; 1-Formyl-2-indanone; 2-Indanone; 3-Isochromanone; Phenanthrene; 2-Hydroxy-2H-benzo[h]chromene-2-carboxylate; cis-4-(1'-Hydroxynaphth-2'-yl)-2-oxobut-3-enoate; 1-Hydroxy-2-naphthaldehyde; trans-9(S),10(S)-Dihydrodiolphenanthrene; Phenanthrene-9,10-oxide; 9-Hydroxyphenanthrene; Phenanthrene-1,2-oxide; 1-Phenanthrol; 1-Methoxyphenanthrene; Anthracene; Pyrene; 1-Hydroxypyrene; (3Z)-4-(2-Carboxyphenyl)-2-oxobut-3-enoate; Anthracene-cis-1,2-dihydrodiol; 1,2-Anthracenediol; Anthracene-9,10-dihydrodiol; 9,10-Dihydroxyanthracene; Anthraquinone; 1-Methoxy-2-hydroxyanthracene; 3-(2-Carboxyvinyl)naphthalene-2-carboxylic acid; 4-(3-Hydroxy-2-naphthyl)-2-oxobut-3-enoic acid; 6,7-Benzocoumarin; 3-Hydroxy-2-naphthoate; 2,3-Dihydroxynaphthalene; 3-[6-(Carboxymethylene)cyclohexa-2,4-dien-1-ylidene]-2-oxopropanate; 1,2-Dihydrophthalic acid; 1-Hydro-1,1a-dihydroxy-9-fluorenone; 2,3-Dihydroxy-2'-carboxybiphenyl; 2-Hydroxy-6-oxo-6-(2-carboxyphenyl)-hexa-2,4-dienoate; cis-4,5-Dihydroxy-4,5-dihydropyrene; 4,5-Dihydroxypyrene; Pyrene-4,5-dione; Phenanthrene-4,5-dicarboxylate; Phenanthrene-4-carboxylate; Pyrene-4,5-oxide; trans-4,5-Dihydroxy-4,5-dihydropyrene; cis-3,4-Phenanthrenedihydrodiol-4-carboxylate; Pyrene-1,6-dione; Pyrene-1,8-dione; 1-Methoxypyrene; 1,6-Dimethoxypyrene; 1-Hydroxy-6-methoxypyrene; 1-Methoxypyrene-6,7-oxide; 1,6-Dihydroxypyrene; 1,8-Dihydroxypyrene; 1-Hydroxypyrene-6,7-oxide; 1-Hydroxypyrene-7,8-oxide; Pyrene-1,2-oxide; 1-Pyrenylsulfate; Benzo[a]pyrene-cis-4,5-dihydrodiol; cis-4-(7-Hydroxtpyren-8-yl)-2-oxobut-3-enoate; cis-4-(8-Hydroxypyren-7-yl)-2-oxobut-3-enoate; 7,8-Dihydropyrene-8-carboxylate; 7,8-Dihydropyrene-7-carboxylate; Benzo[a]pyrene-cis-7,8-dihydrodiol; Benzo[a]pyrene-cis-9,10-dihydrodiol; 4,5-Chrysenedicarboxylate; 9,10-Dihydroxybenzo[a]pyrene; 4,5-Dihydroxybenzo[a]pyrene; 11,12-Dihydroxybenzo[a]pyrene; 10-Oxabenzo[def]chrysen-9-one; 5-Chrysenecarboxylate; 4-Chrysenecarboxylate; Benzo[a]pyrene-cis-11,12-dihydrodiol; Benzo[a]pyrene-trans-11,12-dihydrodiol; Benzo[a]pyrene-11,12-epoxide; Phthalate 3,4-cis-dihydrodiol; 4-(2-Hydroxyethoxycarbonyl)benzoate; Poly(ethylene terephthalate)

The pathway described above: Polycyclic aromatic hydrocarbon degradation - Mycolicibacterium crocinum
KEGG pathway mcro00624
Class: Metabolism > Xenobiotics biodegradation and metabolism

## Related pathways
  Benzoate degradation; Naphthalene degradation
